# alpha-Linolenic acid metabolism - Tetrahymena thermophila
KEGG pathway tet00592
Organism: Tetrahymena thermophila (Eukaryotes > Protists > Alveolates > Ciliates)
The steps and any description are KEGG's general ones. This genome's genes are matched to them by orthology.
Class: Metabolism > Lipid metabolism

## Reactions
OPC8-CoA => trans-2-Enoyl-OPC8-CoA. OPC8-CoA + FAD <=> trans-2-Enoyl-OPC8-CoA + FADH2 (R07888, EC 1.3.3.6). Catalysed by acyl-CoA oxidase: TTHERM_00070980, TTHERM_00079730, TTHERM_00188450, TTHERM_00194570, TTHERM_00242260, TTHERM_00313080, TTHERM_00348060, TTHERM_00370760, TTHERM_00463290, TTHERM_00586710, TTHERM_00773160.
3-Oxo-OPC8-CoA => OPC6-CoA. OPC6-CoA + Acetyl-CoA <=> CoA + 3-Oxo-OPC8-CoA (R07891, EC 2.3.1.16). Catalysed by acetyl-CoA acyltransferase 1: TTHERM_00899460.
OPC6-CoA => trans-2-Enoyl-OPC6-CoA. OPC6-CoA + FAD <=> trans-2-Enoyl-OPC6-CoA + FADH2 (R07892, EC 1.3.3.6). Catalysed by acyl-CoA oxidase: TTHERM_00070980, TTHERM_00079730, TTHERM_00188450, TTHERM_00194570, TTHERM_00242260, TTHERM_00313080, TTHERM_00348060, TTHERM_00370760, TTHERM_00463290, TTHERM_00586710, TTHERM_00773160.
3-Oxo-OPC6-CoA => OPC4-CoA. OPC4-CoA + Acetyl-CoA <=> CoA + 3-Oxo-OPC6-CoA (R07895, EC 2.3.1.16). Catalysed by acetyl-CoA acyltransferase 1: TTHERM_00899460.
OPC4-CoA => trans-2-Enoyl-OPC4-CoA. OPC4-CoA + FAD <=> trans-2-Enoyl-OPC4-CoA + FADH2 (R07896, EC 1.3.3.6). Catalysed by acyl-CoA oxidase: TTHERM_00070980, TTHERM_00079730, TTHERM_00188450, TTHERM_00194570, TTHERM_00242260, TTHERM_00313080, TTHERM_00348060, TTHERM_00370760, TTHERM_00463290, TTHERM_00586710, TTHERM_00773160.
3-Oxo-OPC4-CoA => (+)-7-Isojasmonic acid CoA. (+)-7-Isojasmonic acid CoA + Acetyl-CoA <=> CoA + 3-Oxo-OPC4-CoA (R07899, EC 2.3.1.16). Catalysed by acetyl-CoA acyltransferase 1: TTHERM_00899460.
Phosphatidylcholine => (9Z,12Z,15Z)-Octadecatrienoic acid. Phosphatidylcholine + H2O <=> 1-Acyl-sn-glycero-3-phosphocholine + (9Z,12Z,15Z)-Octadecatrienoic acid (R07859, EC 3.1.1.4). Catalysed by TAG lipase / steryl ester hydrolase / phospholipase A2 / LPA acyltransferase: TTHERM_00548040, TTHERM_00825330.
